L-serine biosynthesis in Dickeya poaceiphila

Class: Amino-acid biosynthesis. Proteins placed by automatic annotation (unreviewed entries).

Sub-pathway: L-serine from 3-phospho-D-glycerate
Step 1 of 3: phosphoglycerate dehydrogenase (EC 1.1.1.95); 2-oxoglutarate reductase (EC 1.1.1.399). Genes: serA (Dpoa569_0000540, A0A5B8HF90)
  (2R)-3-phosphoglycerate + NAD(+) = 3-phosphooxypyruvate + NADH + H(+) [RHEA:12641]
  (R)-2-hydroxyglutarate + NAD(+) = 2-oxoglutarate + NADH + H(+) [RHEA:49612]
Step 2 of 3: phosphoserine transaminase (EC 2.6.1.52). Genes: serC (Dpoa569_0002129, A0A5B8I930), Dpoa569_0003876 (A0A5B8ICZ8)
  O-phospho-L-serine + 2-oxoglutarate = 3-phosphooxypyruvate + L-glutamate [RHEA:14329]
  4-(phosphooxy)-L-threonine + 2-oxoglutarate = (R)-3-hydroxy-2-oxo-4-phosphooxybutanoate + L-glutamate [RHEA:16573]
Step 3 of 3: phosphoserine phosphatase (EC 3.1.3.3). Genes: Dpoa569_0003485 (A0A5B8HQZ3)
  O-phospho-L-serine + H2O = L-serine + phosphate [RHEA:21208]
  O-phospho-D-serine + H2O = D-serine + phosphate [RHEA:24873]
